# D-Amino acid metabolism - Thermoanaerobacter brockii
KEGG pathway tbo00470
Organism: Thermoanaerobacter brockii (Prokaryotes > Bacteria > Clostridia > Thermoanaerobacter)
Projected from a reference pathway through KEGG orthologs, so not all of it need apply to this organism.
Class: Metabolism > Metabolism of other amino acids

## Reactions
- D-Ornithine <=> (2R,4S)-2,4-Diaminopentanoate (R02461, EC 5.4.3.5). Catalysed by D-ornithine 4,5-aminomutase subunit beta: Thebr_1071; D-ornithine 4,5-aminomutase subunit alpha: Thebr_1070.
- (2R,4S)-2,4-Diaminopentanoate <=> 2-Amino-4-oxopentanoic acid. (2R,4S)-2,4-Diaminopentanoate + H2O + NAD+ <=> 2-Amino-4-oxopentanoic acid + Ammonia + NADH + H+ (R04200, EC 1.4.1.12, 1.4.1.26). Catalysed by 2,4-diaminopentanoate dehydrogenase: Thebr_1067.
- (2R,4S)-2,4-Diaminopentanoate <=> 2-Amino-4-oxopentanoic acid. (2R,4S)-2,4-Diaminopentanoate + NADP+ + H2O <=> 2-Amino-4-oxopentanoic acid + NADPH + Ammonia + H+ (R04201, EC 1.4.1.12). Catalysed by 2,4-diaminopentanoate dehydrogenase: Thebr_1067.
- L-Alanine <=> D-Alanine (R00401, EC 5.1.1.1). Catalysed by alanine racemase: Thebr_0499.
- D-Alanine => D-Alanyl-D-alanine. ATP + 2 D-Alanine <=> ADP + Orthophosphate + D-Alanyl-D-alanine (R01150, EC 6.3.2.4). Catalysed by D-alanine-D-alanine ligase: Thebr_0193, Thebr_2222.
- D-Glutamine => D-Glutamate. D-Glutamine + H2O <=> D-Glutamate + Ammonia (R01579, EC 3.5.1.2). Catalysed by phosphoribosylformylglycinamidine synthase subunit PurQ / glutaminase: Thebr_1754.
- D-Glutamate => UDP-N-acetylmuramoyl-L-alanyl-D-glutamate. ATP + UDP-N-acetylmuramoyl-L-alanine + D-Glutamate <=> ADP + Orthophosphate + UDP-N-acetylmuramoyl-L-alanyl-D-glutamate (R02783, EC 6.3.2.9). Catalysed by UDP-N-acetylmuramoylalanine--D-glutamate ligase: Thebr_0833.
- L-Glutamate <=> D-Glutamate (R00260, EC 5.1.1.3). Catalysed by glutamate racemase: Thebr_1364, Thebr_1746.
- L-Ornithine <=> D-Ornithine (R00672, EC 5.1.1.12). Catalysed by ornithine racemase: Thebr_1073.
- D-Proline => 5-Aminopentanoate. 5-Aminopentanoate <=> D-Proline (R02825, EC 1.4.1.12). Catalysed by 2,4-diaminopentanoate dehydrogenase: Thebr_1067.
- LL-2,6-Diaminoheptanedioate <=> meso-2,6-Diaminoheptanedioate (R02735, EC 5.1.1.7). Catalysed by diaminopimelate epimerase: Thebr_1356.
- meso-2,6-Diaminoheptanedioate => L-Lysine. meso-2,6-Diaminoheptanedioate <=> L-Lysine + CO2 (R00451, EC 4.1.1.20). Catalysed by diaminopimelate decarboxylase: Thebr_0574.
- (2R,5S)-2,5-Diaminohexanoate => 2-Amino-5-oxohexanoate. (2R,5S)-2,5-Diaminohexanoate + H2O + NAD+ <=> 2-Amino-5-oxohexanoate + Ammonia + NADH + H+ (R04687, EC 1.4.1.12). Catalysed by 2,4-diaminopentanoate dehydrogenase: Thebr_1067.
- (2R,5S)-2,5-Diaminohexanoate => 2-Amino-5-oxohexanoate. (2R,5S)-2,5-Diaminohexanoate + H2O + NADP+ <=> 2-Amino-5-oxohexanoate + Ammonia + NADPH + H+ (R04688, EC 1.4.1.12). Catalysed by 2,4-diaminopentanoate dehydrogenase: Thebr_1067.

## Compounds on the reference map, across all species
Pyruvate; L-Glutamate; 2-Oxoglutarate; Oxaloacetate; Glycine; L-Alanine; L-Lysine; L-Aspartate; L-Arginine; L-Glutamine; L-Serine; L-Methionine; L-Ornithine; L-Phenylalanine; Acetaldehyde; L-Cysteine; D-Alanine; Putrescine; L-Histidine; L-Proline; Phenylpyruvate; L-Threonine; D-Glutamate; D-Aspartate; 5-Aminopentanoate; 2,5-Dioxopentanoate; D-Ornithine; N-Acetyl-L-glutamate; LL-2,6-Diaminoheptanedioate; meso-2,6-Diaminoheptanedioate; UDP-N-acetylmuramoyl-L-alanyl-D-glutamate; D-Lysine; D-Serine; D-Proline; D-Arginine; D-Cysteine; D-Glutamine; D-Threonine; D-Methionine; D-Alanyl-D-alanine; 5-Amino-2-oxopentanoic acid; Hydroxyproline; 4-Methylthio-2-oxobutanoic acid; Bacitracin; Cadaverine; D-Lombricine; 5-Oxo-D-proline; D-Phenylalanine; N-Phospho-D-lombricine; 6-Amino-2-oxohexanoate; 2-Amino-4-oxopentanoic acid; cis-4-Hydroxy-D-proline; 1-Pyrroline-2-carboxylate; 5-Guanidino-2-oxopentanoate; 5-D-Glutamyl-D-glutamyl-peptide; (2R,4S)-2,4-Diaminopentanoate; O-D-Alanyl-poly(ribitol phosphate); 1-Pyrroline-4-hydroxy-2-carboxylate; D-Alanyl-alanyl-poly(glycerolphosphate); (2R,5S)-2,5-Diaminohexanoate; N-Acetyl-D-phenylalanine; 2-Amino-5-oxohexanoate; Linatine; 2-Oxo-4-hydroxy-5-aminovalerate; Pyrrole-2-carboxylate; D-Histidine; Staphylopine; (2S)-2-Amino-4-{[(1R)-1-carboxy-2-(1H-imidazol-4-yl)ethyl]amino}butanoate; N-Acetyl-D-glutamate

## Related pathways
- Glycolysis / Gluconeogenesis; Citrate cycle (TCA cycle); Alanine, aspartate and glutamate metabolism; Glycine, serine and threonine metabolism; Cysteine and methionine metabolism; Lysine biosynthesis; Lysine degradation; Arginine and proline metabolism; Histidine metabolism; Phenylalanine metabolism; Peptidoglycan biosynthesis; Pyruvate metabolism
